AGORA2 Staphylococcus aureus ST228 18412: Glycine, serine, alanine, and threonine metabolism
Organism: Staphylococcus aureus ST228 18412
21 reactions and 22 genes.

- L-aspartate + ATP => 4-Phospho-L-aspartate + ADP in the cytosol. aspartate kinase, irreversible, encoded by 1075082.3.1196.peg or 1075082.3.1261.peg.
- L-Aspartate 4-semialdehyde + Nicotinamide adenine dinucleotide phosphate + hydrogenphosphate <=> 4-Phospho-L-aspartate + proton + Nicotinamide adenine dinucleotide phosphate - reduced in the cytosol. aspartate-semialdehyde dehydrogenase (EC 1.2.1.11), encoded by 1075082.3.1262_2.peg. MetaNetX MNXR832.
- Choline + Nicotinamide adenine dinucleotide => betaine aldehyde + proton + Nicotinamide adenine dinucleotide - reduced in the cytosol. choline dehydrogenase (EC 1.1.1.-, 1.1.1.1), encoded by Staphylococcus_aureus_ST228_18412__.RAST.CDS.2471. Rhea 33054; KEGG R08557; MetaNetX MNXR96697.
- betaine aldehyde + Water + Nicotinamide adenine dinucleotide => glycine betaine + 2 proton + Nicotinamide adenine dinucleotide - reduced in the cytosol. betaine-aldehyde dehydrogenase (EC 1.2.1.8), encoded by Staphylococcus_aureus_ST228_18412__.RAST.CDS.2472. Rhea 15308; KEGG R02565; MetaNetX MNXR96237.
- betaine aldehyde + Water + Nicotinamide adenine dinucleotide phosphate => glycine betaine + 2 proton + Nicotinamide adenine dinucleotide phosphate - reduced in the cytosol. betaine-aldehyde dehydrogenase (EC 1.2.1.8), encoded by Staphylococcus_aureus_ST228_18412__.RAST.CDS.2472. Rhea 30070; KEGG R02566; MetaNetX MNXR96238.
- proton + 3-hydroxypyruvate + Nicotinamide adenine dinucleotide - reduced <=> D-glycerate + Nicotinamide adenine dinucleotide in the cytosol. glycerate dehydrogenase (EC 1.1.1.29), encoded by Staphylococcus_aureus_ST228_18412__.RAST.CDS.2156 or Staphylococcus_aureus_ST228_18412__.RAST.CDS.797. MetaNetX MNXR2769.
- proton + 3-hydroxypyruvate + Nicotinamide adenine dinucleotide phosphate - reduced <=> D-glycerate + Nicotinamide adenine dinucleotide phosphate in the cytosol. Glycerate dehydrogenase (NADP) (EC 1.1.1.79, 1.1.1.81), encoded by Staphylococcus_aureus_ST228_18412__.RAST.CDS.2156 or Staphylococcus_aureus_ST228_18412__.RAST.CDS.797. MetaNetX MNXR3016.
- L-homoserine + Nicotinamide adenine dinucleotide <=> L-Aspartate 4-semialdehyde + proton + Nicotinamide adenine dinucleotide - reduced in the cytosol. homoserine dehydrogenase (NADH) (EC 1.1.1.3), encoded by 1075082.3.1197.peg. MetaNetX MNXR3044.
- L-homoserine + Nicotinamide adenine dinucleotide phosphate <=> L-Aspartate 4-semialdehyde + proton + Nicotinamide adenine dinucleotide phosphate - reduced in the cytosol. homoserine dehydrogenase (NADPH) (EC 1.1.1.3), encoded by 1075082.3.1197.peg. MetaNetX MNXR3045.
- ATP + L-homoserine => ADP + proton + O-phosphonato-L-homoserine(2-) in the cytosol. homoserine kinase (EC 2.7.1.39), encoded by 1075082.3.1199_6.peg. Rhea 13988; KEGG R01771; MetaNetX MNXR100737.
- Water + O-phosphonato-L-homoserine(2-) => hydrogenphosphate + L-threonine in the cytosol. Threonine Synthase (EC 4.2.3.1), encoded by 1075082.3.1198.peg. KEGG R01466; MetaNetX MNXR104846.
- L-threonine => Acetaldehyde + Glycine in the cytosol. Threonine aldolase, encoded by 1075082.3.1185.peg.
- Glycine + proton + Lipoylprotein => S-Aminomethyldihydrolipoylprotein + Carbon dioxide in the cytosol. glycine-cleavage complex (EC 1.4.4.2), encoded by Staphylococcus_aureus_ST228_18412__.RAST.CDS.1411 or Staphylococcus_aureus_ST228_18412__.RAST.CDS.1412. MetaNetX MNXR55549.
- S-Aminomethyldihydrolipoylprotein + 5,6,7,8-Tetrahydrofolate => Dihydrolipolprotein + 5,10-Methylenetetrahydrofolate + Ammonium in the cytosol. glycine cleavage complex (EC 2.1.2.10), encoded by Staphylococcus_aureus_ST228_18412__.RAST.CDS.763 and Staphylococcus_aureus_ST228_18412__.RAST.CDS.1413. MetaNetX MNXR82977.
- Dihydrolipolprotein + Nicotinamide adenine dinucleotide => proton + Lipoylprotein + Nicotinamide adenine dinucleotide - reduced in the cytosol. glycine-cleavage complex (EC 1.8.1.4), encoded by (unknown gene and Staphylococcus_aureus_ST228_18412__.RAST.CDS.763) or (Staphylococcus_aureus_ST228_18412__.RAST.CDS.1411 and Staphylococcus_aureus_ST228_18412__.RAST.CDS.763 and Staphylococcus_aureus_ST228_18412__.RAST.CDS.1412). MetaNetX MNXR2572.
- L-serine + 5,6,7,8-Tetrahydrofolate <=> Glycine + Water + 5,10-Methylenetetrahydrofolate in the cytosol. Glycine Hydroxymethyltransferase, Reversible (EC 2.1.2.1), encoded by 1075082.3.1948.peg. Rhea 15484; KEGG R00945; MetaNetX MNXR100142.
- Acetyl-CoA + Glycine => L-2-amino-3-oxobutanoic acid + Coenzyme A in the cytosol. glycine C-acetyltransferase irreversible, encoded by 1075082.3.499_4.peg.
- Nicotinamide adenine dinucleotide + L-threonine => L-2-amino-3-oxobutanoic acid + proton + Nicotinamide adenine dinucleotide - reduced in the cytosol. L-threonine dehydrogenase (EC 1.1.1.103), encoded by 1075082.3.502.peg. MetaNetX MNXR69968.
- L-threonine => 2-Oxobutanoate + Ammonium in the cytosol. L-Threonine Deaminase (EC 4.3.1.19), encoded by 1075082.3.1304_2.peg or 1075082.3.1896_3.peg. KEGG R00996; MetaNetX MNXR104714.
- 3-phosphonatooxypyruvate(3-) + L-glutamate => 2-Oxoglutarate + O-Phospho-L-serine in the cytosol. Phosphoserine Transaminase (EC 2.6.1.52), encoded by 1075082.3.1589_3.peg. Rhea 14332; KEGG R04173; MetaNetX MNXR103225.
- Water + O-Phospho-L-serine => hydrogenphosphate + L-serine in the cytosol. Phosphoserine Phosphatase (L-Serine) (EC 3.1.3.3), encoded by 1075082.3.1591_4.peg. Rhea 21211; KEGG R00582; MetaNetX MNXR103260.